LPS lipid A biosynthesis in Roseovarius nubinhibens ISM

Class: Bacterial outer membrane biogenesis. Proteins placed by automatic annotation (unreviewed entries).

Member: UDP-N-acetylglucosamine diphosphorylase (EC 2.7.7.23); glucosamine-1-phosphate N-acetyltransferase (EC 2.3.1.157). Genes: glmU (ISM_14200, A3SNI4)
  N-acetyl-alpha-D-glucosamine 1-phosphate + UTP + H(+) = UDP-N-acetyl-alpha-D-glucosamine + diphosphate [RHEA:13509]
  alpha-D-glucosamine 1-phosphate + acetyl-CoA = N-acetyl-alpha-D-glucosamine 1-phosphate + CoA + H(+) [RHEA:13725]
Member: UDP-3-O-(3-hydroxymyristoyl)glucosamine N-acyltransferase (EC 2.3.1.191). Genes: lpxD (ISM_16200, A3SPN4)
  a UDP-3-O-[(3R)-3-hydroxyacyl]-alpha-D-glucosamine + a (3R)-hydroxyacyl-[ACP] = a UDP-2-N,3-O-bis[(3R)-3-hydroxyacyl]-alpha-D-glucosamine + holo-[ACP] + H(+) [RHEA:53836]
